IMP biosynthesis via salvage pathway in Dictyoglomus thermophilum H-6-12

Class: Purine metabolism. Proteins placed by automatic annotation (unreviewed entries).

Sub-pathway: IMP from hypoxanthine
Step 1 of 1: hypoxanthine phosphoribosyltransferase (EC 2.4.2.8). Genes: hpt (DICTH_1898, B5YBT7)
  GMP + diphosphate = guanine + 5-phospho-alpha-D-ribose 1-diphosphate [RHEA:25424]
  IMP + diphosphate = hypoxanthine + 5-phospho-alpha-D-ribose 1-diphosphate [RHEA:17973]
